Organism: Oryza brachyantha
Source: MapMan bin assignment (PLAZA 5.0)

Genes assigned to this bin (1):
- OB01G27150

MapMan bin: Vesicle trafficking > ER export trafficking > vesicle tethering > TRAPP-I tethering complex > component TRAPPC1/BET5
Identifier: 22.1.3.1.1
Parent bin: Vesicle trafficking > ER export trafficking > vesicle tethering > TRAPP-I tethering complex
